A KEGG organism pathway
Organism: Vagococcus luciliae (Prokaryotes > Bacteria > Bacilli > Vagococcus)
Derived from the reference map by orthology, which does not show that the pathway is active here.

[Reactions]
- UDP-N-acetyl-alpha-D-glucosamine => UDP-N-acetyl-3-(1-carboxyvinyl)-D-glucosamine. Phosphoenolpyruvate + UDP-N-acetyl-alpha-D-glucosamine <=> UDP-N-acetyl-3-(1-carboxyvinyl)-D-glucosamine + Orthophosphate (R00660, EC 2.5.1.7). Catalysed by UDP-N-acetylglucosamine 1-carboxyvinyltransferase: murAB (G314FT_12530), murA1 (G314FT_17760).
- UDP-N-acetyl-3-(1-carboxyvinyl)-D-glucosamine => UDP-N-acetylmuramate. UDP-N-acetylmuramate + NAD+ <=> UDP-N-acetyl-3-(1-carboxyvinyl)-D-glucosamine + NADH + H+ (R03191, EC 1.3.1.98). Catalysed by UDP-N-acetylmuramate dehydrogenase: murB (G314FT_01880).
- UDP-N-acetylmuramate => UDP-N-acetylmuramoyl-L-alanine. ATP + UDP-N-acetylmuramate + L-Alanine <=> ADP + Orthophosphate + UDP-N-acetylmuramoyl-L-alanine (R03193, EC 6.3.2.8). Catalysed by UDP-N-acetylmuramate--alanine ligase: murC (G314FT_15560).
- UDP-N-acetylmuramoyl-L-alanine => UDP-N-acetylmuramoyl-L-alanyl-D-glutamate. ATP + UDP-N-acetylmuramoyl-L-alanine + D-Glutamate <=> ADP + Orthophosphate + UDP-N-acetylmuramoyl-L-alanyl-D-glutamate (R02783, EC 6.3.2.9). Catalysed by UDP-N-acetylmuramoylalanine--D-glutamate ligase: murD (G314FT_00430).
- UDP-N-acetylmuramoyl-L-alanyl-gamma-D-glutamyl-L-lysine + D-Alanyl-D-alanine => UDPMurNAc(oyl-L-Ala-D-gamma-Glu-L-Lys-D-Ala-D-Ala). ATP + UDP-N-acetylmuramoyl-L-alanyl-gamma-D-glutamyl-L-lysine + D-Alanyl-D-alanine <=> ADP + Orthophosphate + UDPMurNAc(oyl-L-Ala-D-gamma-Glu-L-Lys-D-Ala-D-Ala) (R04573, EC 6.3.2.10). Catalysed by UDP-N-acetylmuramoyl-tripeptide--D-alanyl-D-alanine ligase: murF (G314FT_03530).
- UDPMurNAc(oyl-L-Ala-D-gamma-Glu-L-Lys-D-Ala-D-Ala) + di-trans,poly-cis-Undecaprenyl phosphate => MurAc(oyl-L-Ala-D-gamma-Glu-L-Lys-D-Ala-D-Ala)-diphospho-undecaprenol. UDPMurNAc(oyl-L-Ala-D-gamma-Glu-L-Lys-D-Ala-D-Ala) + di-trans,poly-cis-Undecaprenyl phosphate <=> UMP + MurAc(oyl-L-Ala-D-gamma-Glu-L-Lys-D-Ala-D-Ala)-diphospho-undecaprenol (R05629, EC 2.7.8.13). Catalysed by phospho-N-acetylmuramoyl-pentapeptide-transferase: mraY (G314FT_00440).
- MurAc(oyl-L-Ala-D-gamma-Glu-L-Lys-D-Ala-D-Ala)-diphospho-undecaprenol => Undecaprenyl-diphospho-N-acetylmuramoyl-(N-acetylglucosamine)-L-alanyl-gamma-D-glutamyl-L-lysyl-D-alanyl-D-alanine. MurAc(oyl-L-Ala-D-gamma-Glu-L-Lys-D-Ala-D-Ala)-diphospho-undecaprenol + UDP-N-acetyl-alpha-D-glucosamine <=> Undecaprenyl-diphospho-N-acetylmuramoyl-(N-acetylglucosamine)-L-alanyl-gamma-D-glutamyl-L-lysyl-D-alanyl-D-alanine + UDP (R05662, EC 2.4.1.227). Catalysed by UDP-N-acetylglucosamine--N-acetylmuramyl-(pentapeptide) pyrophosphoryl-undecaprenol N-acetylglucosamine transferase: murG (G314FT_00420).
- Undecaprenyl-diphospho-N-acetylmuramoyl-(N-acetylglucosamine)-L-alanyl-gamma-D-glutamyl-L-lysyl-D-alanyl-D-alanine => Undecaprenyl-diphospho-N-acetylmuramoyl-(N-acetylglucosamine)-L-alanyl-D-isoglutaminyl-L-lysyl-D-alanyl-D-alanine. ATP + Undecaprenyl-diphospho-N-acetylmuramoyl-(N-acetylglucosamine)-L-alanyl-gamma-D-glutamyl-L-lysyl-D-alanyl-D-alanine + Ammonia <=> ADP + Orthophosphate + Undecaprenyl-diphospho-N-acetylmuramoyl-(N-acetylglucosamine)-L-alanyl-D-isoglutaminyl-L-lysyl-D-alanyl-D-alanine (R05030, EC 6.3.5.13). Catalysed by lipid II isoglutaminyl synthase (glutamine-hydrolysing): gatD_2 (G314FT_19220); lipid II isoglutaminyl synthase (glutamine-hydrolysing): murT (G314FT_19210).
- UDP-N-acetylmuramoyl-L-alanyl-D-glutamate => UDP-N-acetylmuramoyl-L-alanyl-gamma-D-glutamyl-meso-2,6-diaminopimelate. ATP + UDP-N-acetylmuramoyl-L-alanyl-D-glutamate + meso-2,6-Diaminoheptanedioate <=> ADP + Orthophosphate + UDP-N-acetylmuramoyl-L-alanyl-gamma-D-glutamyl-meso-2,6-diaminopimelate (R02788, EC 6.3.2.13). Catalysed by UDP-N-acetylmuramoyl-L-alanyl-D-glutamate--2,6-diaminopimelate ligase: murE (G314FT_15050).
- UDP-N-acetylmuramoyl-L-alanyl-gamma-D-glutamyl-meso-2,6-diaminopimelate + D-Alanyl-D-alanine => UDP-N-acetylmuramoyl-L-alanyl-D-glutamyl-6-carboxy-L-lysyl-D-alanyl-D-alanine. ATP + UDP-N-acetylmuramoyl-L-alanyl-gamma-D-glutamyl-meso-2,6-diaminopimelate + D-Alanyl-D-alanine <=> ADP + Orthophosphate + UDP-N-acetylmuramoyl-L-alanyl-D-glutamyl-6-carboxy-L-lysyl-D-alanyl-D-alanine (R04617, EC 6.3.2.10). Catalysed by UDP-N-acetylmuramoyl-tripeptide--D-alanyl-D-alanine ligase: murF.
- UDP-N-acetylmuramoyl-L-alanyl-D-glutamyl-6-carboxy-L-lysyl-D-alanyl-D-alanine + di-trans,poly-cis-Undecaprenyl phosphate => Undecaprenyl-diphospho-N-acetylmuramoyl-L-alanyl-D-glutamyl-meso-2,6-diaminopimeloyl-D-alanyl-D-alanine. UDP-N-acetylmuramoyl-L-alanyl-D-glutamyl-6-carboxy-L-lysyl-D-alanyl-D-alanine + di-trans,poly-cis-Undecaprenyl phosphate <=> UMP + Undecaprenyl-diphospho-N-acetylmuramoyl-L-alanyl-D-glutamyl-meso-2,6-diaminopimeloyl-D-alanyl-D-alanine (R05630, EC 2.7.8.13). Catalysed by phospho-N-acetylmuramoyl-pentapeptide-transferase: mraY.
- Undecaprenyl-diphospho-N-acetylmuramoyl-L-alanyl-D-glutamyl-meso-2,6-diaminopimeloyl-D-alanyl-D-alanine => Undecaprenyl-diphospho-N-acetylmuramoyl-(N-acetylglucosamine)-L-alanyl-D-glutamyl-meso-2,6-diaminopimeloyl-D-alanyl-D-alanine. Undecaprenyl-diphospho-N-acetylmuramoyl-L-alanyl-D-glutamyl-meso-2,6-diaminopimeloyl-D-alanyl-D-alanine + UDP-N-acetyl-alpha-D-glucosamine <=> Undecaprenyl-diphospho-N-acetylmuramoyl-(N-acetylglucosamine)-L-alanyl-D-glutamyl-meso-2,6-diaminopimeloyl-D-alanyl-D-alanine + UDP (R05032, EC 2.4.1.227). Catalysed by UDP-N-acetylglucosamine--N-acetylmuramyl-(pentapeptide) pyrophosphoryl-undecaprenol N-acetylglucosamine transferase: murG.
- UDP-N-acetyl-3-(1-carboxyvinyl)-D-glucosamine => UDP-N-acetylmuramate. UDP-N-acetylmuramate + NADP+ <=> UDP-N-acetyl-3-(1-carboxyvinyl)-D-glucosamine + NADPH + H+ (R03192, EC 1.3.1.98). Catalysed by UDP-N-acetylmuramate dehydrogenase: murB.
- D-Alanine <=> D-Alanyl-D-alanine. ATP + 2 D-Alanine <=> ADP + Orthophosphate + D-Alanyl-D-alanine (R01150, EC 6.3.2.4). Catalysed by D-alanine-D-alanine ligase: ddl (G314FT_03540).
- di-trans,poly-cis-Undecaprenol => di-trans,poly-cis-Undecaprenyl phosphate. ATP + di-trans,poly-cis-Undecaprenol <=> ADP + di-trans,poly-cis-Undecaprenyl phosphate (R05626, EC 2.7.1.66). Catalysed by undecaprenol kinase: dgkA (G314FT_14410).
- trans,trans-Farnesyl diphosphate => di-trans,poly-cis-Undecaprenyl diphosphate. trans,trans-Farnesyl diphosphate + 8 Isopentenyl diphosphate <=> di-trans,poly-cis-Undecaprenyl diphosphate + 8 Diphosphate (R06447, EC 2.5.1.31). Catalysed by undecaprenyl diphosphate synthase: uppS (G314FT_12160).
- di-trans,poly-cis-Undecaprenyl diphosphate => di-trans,poly-cis-Undecaprenyl phosphate. di-trans,poly-cis-Undecaprenyl diphosphate + H2O <=> di-trans,poly-cis-Undecaprenyl phosphate + Orthophosphate (R05627, EC 3.6.1.27). Catalysed by undecaprenyl-diphosphatase: uppP (G314FT_12070).

[Other genes on the map]
- ponA_1 (G314FT_02790): Penicillin-binding protein 1A/1B [K05366; EC 2.4.99.28, 3.4.16.4]
- ponA_2 (G314FT_19470): Penicillin-binding protein 1A [K05366; EC 2.4.99.28, 3.4.16.4]
- pbpF (G314FT_03610): Penicillin-binding protein 1F [K12555; EC 2.4.99.28, 3.4.16.4]
- ftsW_1 (G314FT_11910): putative peptidoglycan glycosyltransferase FtsW [K03588; EC 2.4.99.28]
- ftsW_2 (G314FT_13350): putative peptidoglycan glycosyltransferase FtsW [K03588; EC 2.4.99.28]
- mrdB (G314FT_14140): Peptidoglycan glycosyltransferase MrdB [K05837; EC 2.4.99.28]
- rodA (G314FT_19880): Peptidoglycan glycosyltransferase RodA [K05837; EC 2.4.99.28]
- dacA (G314FT_05340): D-alanyl-D-alanine carboxypeptidase DacA [K07258; EC 3.4.16.4]
- yodJ (G314FT_00220): Putative carboxypeptidase YodJ [K07260; EC 3.4.17.14]
- mtgA (G314FT_14470): Biosynthetic peptidoglycan transglycosylase [K03693]
- penA (G314FT_17530): Penicillin-binding protein 2B [K00687]
- pbpX_1 (G314FT_00450): Penicillin-binding protein 2X [K12556]

This pathway is Peptidoglycan biosynthesis - Vagococcus luciliae.
KEGG pathway vlc00550
Class: Metabolism > Glycan biosynthesis and metabolism
